Urea cycle in Sistotremastrum niveocremeum HHB9708

Class: Nitrogen metabolism. Proteins placed by automatic annotation (unreviewed entries).

Sub-pathway: L-ornithine and urea from L-arginine
Step 1 of 1: arginase (EC 3.5.3.1). Genes: SISNIDRAFT_468952 (A0A164QVA9)
  L-arginine + H2O = urea + L-ornithine [RHEA:20569]
